Organism: Beta vulgaris
Source: MapMan bin assignment (PLAZA 5.0)

Genes assigned to this bin (6):
EL10Ac1g02140, EL10Ac9g22355, EL10Ac8g19822, EL10Ac4g08823, EL10Ac3g05731, EL10Ac4g08125

MapMan bin: Protein homeostasis > proteolysis > serine-type peptidase activities > S8-class protease (subtilisin) families > protease (SBT5)
Identifier: 19.4.2.1.5
Parent bin: Protein homeostasis > proteolysis > serine-type peptidase activities > S8-class protease (subtilisin) families
